Isopentenyl diphosphate biosynthesis via DXP pathway in Methylocystis bryophila

Class: Isoprenoid biosynthesis. Proteins placed by automatic annotation (unreviewed entries).

Sub-pathway: isopentenyl diphosphate from 1-deoxy-D-xylulose 5-phosphate
Step 1 of 6: 1-deoxy-D-xylulose-5-phosphate reductoisomerase (EC 1.1.1.267). Genes: dxr (B1812_20435, A0A1W6MZQ6)
  2-C-methyl-D-erythritol 4-phosphate + NADP(+) = 1-deoxy-D-xylulose 5-phosphate + NADPH + H(+) [RHEA:13717]
Step 3 of 6: 4-(cytidine 5'-diphospho)-2-C-methyl-D-erythritol kinase (EC 2.7.1.148). Genes: ispE (B1812_14855, A0A1W6MX43)
  4-CDP-2-C-methyl-D-erythritol + ATP = 4-CDP-2-C-methyl-D-erythritol 2-phosphate + ADP + H(+) [RHEA:18437]
Step 4 of 6: 2-C-methyl-D-erythritol 2,4-cyclodiphosphate synthase (EC 4.6.1.12); 2-C-methyl-D-erythritol 4-phosphate cytidylyltransferase (EC 2.7.7.60). Genes: ispDF (B1812_21290, A0A1W6N037)
  4-CDP-2-C-methyl-D-erythritol 2-phosphate = 2-C-methyl-D-erythritol 2,4-cyclic diphosphate + CMP [RHEA:23864]
  2-C-methyl-D-erythritol 4-phosphate + CTP + H(+) = 4-CDP-2-C-methyl-D-erythritol + diphosphate [RHEA:13429]
Step 5 of 6: (E)-4-hydroxy-3-methylbut-2-enyl-diphosphate synthase (flavodoxin) (EC 1.17.7.3). Genes: ispG (B1812_03895, A0A1W6N0M0)
  (2E)-4-hydroxy-3-methylbut-2-enyl diphosphate + oxidized [flavodoxin] + H2O + 2 H(+) = 2-C-methyl-D-erythritol 2,4-cyclic diphosphate + reduced [flavodoxin] [RHEA:43604]
Step 6 of 6: 4-hydroxy-3-methylbut-2-enyl diphosphate reductase (EC 1.17.7.4). Genes: ispH (B1812_05210, A0A1W6MSH1)
  dimethylallyl diphosphate + 2 oxidized [2Fe-2S]-[ferredoxin] + H2O = (2E)-4-hydroxy-3-methylbut-2-enyl diphosphate + 2 reduced [2Fe-2S]-[ferredoxin] + 2 H(+) [RHEA:24825]
  isopentenyl diphosphate + 2 oxidized [2Fe-2S]-[ferredoxin] + H2O = (2E)-4-hydroxy-3-methylbut-2-enyl diphosphate + 2 reduced [2Fe-2S]-[ferredoxin] + 2 H(+) [RHEA:24488]
